Organism: Shewanella pealeana ATCC 700345. Proteins placed by automatic annotation (unreviewed entries).

Member: dTDP-4-dehydrorhamnose 3,5-epimerase (EC 5.1.3.13). Genes: Spea_1420 (A8H2F8)
  dTDP-4-dehydro-6-deoxy-alpha-D-glucose = dTDP-4-dehydro-beta-L-rhamnose [RHEA:16969]
Member: dTDP-4-dehydrorhamnose reductase (EC 1.1.1.133). Genes: Spea_0551 (A8GZZ2), Spea_1437 (A8H2H5)
  dTDP-beta-L-rhamnose + NADP(+) = dTDP-4-dehydro-beta-L-rhamnose + NADPH + H(+) [RHEA:21796]

Pathway: dTDP-L-rhamnose biosynthesis (carbohydrate biosynthesis) in Shewanella pealeana ATCC 700345.
